MapMan bin: Nutrient uptake > metal homeostasis > iron > chelation-based strategy uptake > phytosiderophore biosynthesis
Species: Brassica rapa
Database: MapMan bin assignment (PLAZA 5.0)
Identifier: 25.4.2.2.1
Parent bin: Nutrient uptake > metal homeostasis > iron > chelation-based strategy uptake
Child terms with annotated genes: Nutrient uptake > metal homeostasis > iron > chelation-based strategy uptake > phytosiderophore biosynthesis > nicotianamine synthase (9)

Nutrient uptake > metal homeostasis > iron > chelation-based strategy uptake > phytosiderophore biosynthesis > nicotianamine synthase (9):
BraA03t09568Z, BraA01t01729Z, BraA02t07018Z, BraA06t23808Z, BraA10t43424Z, BraA05t19117Z, BraA10t45162Z, BraA02t05999Z, BraA01t02886Z
